EMBL GEMs Microvirga guangxiensis CGMCC 1 7666: Carbohydrates and related molecules
Organism: Microvirga guangxiensis CGMCC 1 7666
8 reactions and 4 genes.
The model file names no subsystems; reactions are grouped by the subsystem or pathway that their identifiers have in BiGG, VMH, KEGG or MetaCyc, so a group may be only a fragment of its pathway.

reaction | equation | compartment | EC | gene rule | PMID
Aldehyde dehydrogenase  propanal  NAD | H2O + NAD+ + Propanal -> 2 H+ + NADH + Propionate (n-C3:0) | cytosol | - | WP_091138087.1 | -
Aldehyde dehydrogenase  aminoacetaldehyde  NAD | H2O + NAD+ + Aminoacetaldehyde -> Glycine + H+ + NADH | cytosol | - | WP_091138087.1 | -
Aldehyde dehydrogenase  hexanal  NAD | H2O + NAD+ + Hexanal -> 2 H+ + Hexanoate (n-C6:0) + NADH | cytosol | 1.2.1.3, 1.2.1.36, 1.2.1.48 | WP_091138087.1 | -
FORAMD | H2O + Formamide -> Formate + Ammonium | cytosol | 3.5.1.49 | WP_091132019.1 | -
Galactarate dehydratase | D Galactarate -> H2O + 5 Dehydro 4 deoxy D glucarate | cytosol | 4.2.1.42 | WP_091133711.1 | -
5 dehydro 4 deoxyglucarate aldolase | 5 Dehydro 4 deoxy D glucarate -> Pyruvate + 2 Hydroxy 3 oxopropanoate | cytosol | 4.1.2.20 | - | -
2 hydroxy 3 oxopropionate reductase  NAD | (R)-Glycerate + NAD+ <-> H+ + NADH + 2 Hydroxy 3 oxopropanoate | cytosol | 1.1.1, 1.1.1.60 | WP_091128951.1 | -
Inositol catabolic reactions  lumped | ATP + 2-Inosose -> ADP + Dihydroxyacetone phosphate + 2 H+ + Malonate semialdehyde | cytosol | - | - | -

Genes: WP_091138087.1, WP_091132019.1, WP_091133711.1, WP_091128951.1